Organism: Trypanosoma equiperdum. Proteins placed by automatic annotation (unreviewed entries).

Sub-pathway: AMP from adenosine
Step 1 of 1: adenosine kinase (EC 2.7.1.20). Genes: TEOVI_000347700 (A0A1G4IHH4)
  adenosine + ATP = AMP + ADP + H(+) [RHEA:20824]

Pathway: AMP biosynthesis via salvage pathway (purine metabolism) in Trypanosoma equiperdum.
